# Nucleotide metabolism > deoxynucleotides > salvage pathway

Organism: Lactuca sativa
Source: MapMan bin assignment (PLAZA 5.0)

Nucleotide metabolism > deoxynucleotides > salvage pathway > thymidine kinase (TK1) (3):
- Lsat_1_v5_gn_7_96100
- Lsat_1_v5_gn_6_62421
- Lsat_1_v5_gn_0_32461

Nucleotide metabolism > deoxynucleotides > salvage pathway > multisubstrate deoxyribonucleoside kinase (TK2) (2):
- Lsat_1_v5_gn_1_10140
- Lsat_1_v5_gn_4_136101

Nucleotide metabolism > deoxynucleotides > salvage pathway > thymidylate kinase (2):
Lsat_1_v5_gn_2_32401, Lsat_1_v5_gn_2_93800

Nucleotide metabolism > deoxynucleotides > salvage pathway > nucleoside diphosphate kinase (4):
Lsat_1_v5_gn_1_82460, Lsat_1_v5_gn_3_10900, Lsat_1_v5_gn_4_78760, Lsat_1_v5_gn_6_83941

Identifier: 6.3.2
Parent bin: Nucleotide metabolism > deoxynucleotides
Child terms with annotated genes: Nucleotide metabolism > deoxynucleotides > salvage pathway > thymidine kinase (TK1) (3); Nucleotide metabolism > deoxynucleotides > salvage pathway > multisubstrate deoxyribonucleoside kinase (TK2) (2); Nucleotide metabolism > deoxynucleotides > salvage pathway > thymidylate kinase (2); Nucleotide metabolism > deoxynucleotides > salvage pathway > nucleoside diphosphate kinase (4)
